N-acetylneuraminate metabolism in Fimbriimonas ginsengisoli Gsoil 348

Class: Amino-sugar metabolism. Proteins placed by automatic annotation (unreviewed entries).

Member: N-acylneuraminate cytidylyltransferase (EC 2.7.7.43). Genes: OP10G_3301 (A0A068NY60)
  an N-acylneuraminate + CTP = a CMP-N-acyl-beta-neuraminate + diphosphate [RHEA:11344]
